One subsystem of 1585976.5 (emmamglass/ProbioticsAndWomensHealth), a genome-scale metabolic model of Bergeyella cardium: 22 reactions and 20 genes.
The model file names no subsystems; reactions are grouped by the subsystem or pathway that their identifiers have in BiGG, VMH, KEGG or MetaCyc, so a group may be only a fragment of its pathway.
Identifiers like bcad:DBX24_04360 are KEGG genes, often of other species, which seem to stand in for this genome's matching genes.

reaction | equation | compartment | EC | gene rule | PMID
3-PGK | ATP + 3-Phosphoglycerate <=> 1,3-Bisphospho-D-glycerate + ADP | cytosol | 2.7.2.3 | bcad:DBX24_04360 | -
3-phosphoglyceraldehyde dehydrogenase | NAD + Phosphate + Glyceraldehyde3-phosphate <=> NADH + H+ + 1,3-Bisphospho-D-glycerate | cytosol | 1.2.1.12, 1.2.1.59 | bcad:DBX24_00755 | -
Enzyme N6-(Dihydrolipoyl)Lysine:Nad+ Oxidoreductase; Dihydrolipoyl Dehydrogenase | Dihydrolipoamide-E + NAD <=> Enzyme N6-(lipoyl)lysine + NADH + H+ | cytosol | 1.8.1.4 | bcad:DBX24_02130 or bcad:DBX24_07740 | -
Itp:Oxaloacetate Carboxy-Lyase (Adding Itp; Phosphoenolpyruvate-Forming) | Oxaloacetate + ITP => CO2 + Phosphoenolpyruvate + IDP | cytosol | 4.1.1.32 | tbz:BK011_03200 | -
ATP:pyruvate 2-O-phosphotransferase | ADP + Phosphoenolpyruvate + H+ <=> ATP + Pyruvate | cytosol | 2.7.1.40 | bcad:DBX24_03125 | -
pyruvate dehydrogenase E1 component alpha subunit | Pyruvate + TPP + H+ => 2-Hydroxyethyl-ThPP + CO2 | cytosol | 1.2.4.1, 2.2.1.6, 4.1.1.1 | bcad:DBX24_07910 or bcad:DBX24_03395 | -
2-(alpha-Hydroxyethyl)thiamine diphosphate:lipoamide | Lipoamide + 2-Hydroxyethyl-ThPP <=> TPP + S-Acetyldihydrolipoamide | cytosol | 1.2.4.1 | bcad:DBX24_07910 or bcad:DBX24_03395 | -
DIHYDLIPACETRANS-RXN | Acetyl-CoA + Dihydrolipoamide <=> CoA + S-Acetyldihydrolipoamide | cytosol | 2.3.1.12 | bcad:DBX24_07915 | -
Gtp:Oxaloacetate Carboxy-Lyase (Adding Gtp;Phosphoenolpyruvate-Forming) | Oxaloacetate + GTP <=> CO2 + GDP + Phosphoenolpyruvate | cytosol | 4.1.1.32 | tbz:BK011_03200 | -
14-3-2-protein | 2-Phospho-D-glycerate <=> H2O + Phosphoenolpyruvate | cytosol | 4.2.1.11 | bcad:DBX24_03385 | -
ATP:oxaloacetate carboxy-lyase (transphosphorylating) | ATP + Oxaloacetate <=> ADP + CO2 + Phosphoenolpyruvate | cytosol | 4.1.1.49 | bcad:DBX24_03810 | -
ATP:alpha-D-glucose 6-phosphotransferase | ALPHA-D-GLUCOSE + ATP <=> ADP + H+ + 6-O-phosphonato-alpha-D-glucopyranose | cytosol | 2.7.1.1, 2.7.1.2 | bcad:DBX24_00835 | -
RXN-6182 | 6-O-phosphonato-alpha-D-glucopyranose <=> 6-O-phosphonato-beta-D-fructofuranose | cytosol | 5.3.1.9 | bcad:DBX24_03060 | -
6-phosphofructokinase | ATP + 6-O-phosphonato-beta-D-fructofuranose <=> 1,6-di-O-phosphonato-beta-D-fructofuranose + ADP + H+ | cytosol | 2.7.1.11 | bcad:DBX24_00760 | -
D-fructose 1,6-diphosphatase | H2O + 1,6-di-O-phosphonato-beta-D-fructofuranose <=> Phosphate + 6-O-phosphonato-beta-D-fructofuranose | cytosol | 3.1.3.11 | bcad:DBX24_06070 | -
1,6-Diphosphofructose aldolase | 1,6-di-O-phosphonato-beta-D-fructofuranose <=> Glycerone-phosphate + Glyceraldehyde3-phosphate | cytosol | 4.1.2.13 | bcad:DBX24_04555 | -
Triosephosphate Isomerase | Glyceraldehyde3-phosphate <=> Glycerone-phosphate | cytosol | 5.3.1.1 | bcad:DBX24_05305 | -
Glucokinase | beta-D-Glucose + ATP <=> ADP + H+ + beta-D-Glucose 6-phosphate | cytosol | 2.7.1.1, 2.7.1.2 | bcad:DBX24_00835 | -
Glucose-6-Phosphate Isomerase | D-glucose-6-phosphate <=> beta-D-Glucose 6-phosphate | cytosol | 5.1.3.15, 5.3.1.9 | bcad:DBX24_03060 | -
Glucose-6-Phosphate Isomerase | beta-D-Glucose 6-phosphate <=> D-fructose-6-phosphate | cytosol | 5.3.1.9 | bcad:DBX24_03060 | -
Phosphoglucomutase | Glucose-1-phosphate <=> D-glucose-6-phosphate | cytosol | 5.4.2.2, 5.4.2.5 | scou:SCORR_v1c07590 or bcad:DBX24_09225 | -
2-Phospho-D-glycerate 2,3-phosphomutase | 3-Phosphoglycerate <=> 2-Phospho-D-glycerate | cytosol | 5.4.2.1, 5.4.2.11, 5.4.2.12 | bcad:DBX24_07005 | -

Subsystem: Glycolysis / Gluconeogenesis